Lipoprotein biosynthesis (N-acyl transfer) in Phenylobacterium zucineum HLK1

Class: Protein modification. Proteins placed by automatic annotation (unreviewed entries).

Member: apolipoprotein N-acyltransferase (EC 2.3.1.269). Genes: lnt (PHZ_c3450, B4RC66)
  N-terminal S-1,2-diacyl-sn-glyceryl-L-cysteinyl-[lipoprotein] + a glycerophospholipid = N-acyl-S-1,2-diacyl-sn-glyceryl-L-cysteinyl-[lipoprotein] + a 2-acyl-sn-glycero-3-phospholipid + H(+) [RHEA:48228]
